Cell cycle organisation > organelle division > mitochondrion and peroxisome division > mitochondrial fission factor (NETWORK/ELM1)
Micromonas commoda, MapMan bin assignment (PLAZA 5.0)

Identifier: 13.6.2.4
Parent bin: Cell cycle organisation > organelle division > mitochondrion and peroxisome division

Genes assigned to this bin (1):
- MCO13G096
